Organism: Lotus japonicus
Source: MapMan bin assignment (MapMan store resource 543)

Genes assigned to this bin (5):
lotjagi4g1v0240200_lc, lotjagi4g1v0240600_lc, lotjagi4g1v0243000_lc, lotjagi4g1v0390500, lotjagi6g1v0278400

MapMan bin: DNA damage response > nucleotide excision repair (NER) > global genome nucleotide excision repair (GG-NER) > UV-damaged DNA-binding protein (UV-DDB) heterodimer > ubiquitination complex adapter component DDB1
Identifier: 14.6.1.3.1
Parent bin: DNA damage response > nucleotide excision repair (NER) > global genome nucleotide excision repair (GG-NER) > UV-damaged DNA-binding protein (UV-DDB) heterodimer
